Polyunsaturated fatty acid biosynthesis in Rhabdornis inornatus

Class: Lipid metabolism. Proteins placed by automatic annotation (unreviewed entries).

Other members. Genes: Fads2 (RHAINO_R07068, A0A7K9LCV9)
